# Glycosphingolipid biosynthesis - lacto and neolacto series - Podarcis muralis (common wall lizard)
KEGG pathway pmua00601
Organism: Podarcis muralis (common wall lizard) (Eukaryotes > Animals > Reptiles > Squamata)
Derived from the reference map by orthology, which does not show that the pathway is active here.
Class: Metabolism > Glycan biosynthesis and metabolism

Glycosphingolipid biosynthesis, lacto-series, LacCer => Lc4Cer (module M00070, complete in this genome):
(1) Lactosylceramide => Lc3Cer. UDP-N-acetyl-D-glucosamine + Lactosylceramide <=> UDP + Lc3Cer (R05971, EC 2.4.1.206). Catalysed by beta-1,3-N-acetylglucosaminyltransferase 5: B3GNT5 (114598037).
(2) Lc3Cer => Lc4Cer. UDP-D-galactose + Lc3Cer <=> UDP + Lc4Cer (R06006, EC 2.4.1.86). Catalysed by beta-1,3-galactosyltransferase 5: B3GALT5 (114596097); beta-1,3-galactosyltransferase 1: B3GALT1 (114605968); beta-1,3-galactosyltransferase 2: 114588017, 114588082, B3GALT2 (114598638), 114588105, 114588121, 114588147.

Further reactions:
Lc3Cer => Paragloboside. UDP-D-galactose + Lc3Cer <=> UDP + Paragloboside (R05977, EC 2.4.1.275, 2.4.1.-). Catalysed by beta-1,4-galactosyltransferase 1: B4GALT1 (114587454); beta-1,4-galactosyltransferase 2: B4GALT2 (114599120); beta-1,4-galactosyltransferase 3: B4GALT3 (114587210), 114595808; beta-1,4-galactosyltransferase 4: B4GALT4 (114595809).
Lc4Cer => 3'-isoLM1. CMP-N-acetylneuraminate + Lc4Cer <=> CMP + 3'-isoLM1 (R06153, EC 2.4.3.6). Catalysed by N-acetyllactosaminide alpha-2,3-sialyltransferase (sialyltransferase 6): ST3GAL3 (114599128); beta-galactoside alpha-2,3-sialyltransferase (sialyltransferase 4C): ST3GAL4 (114585461).
Lc4Cer => IV2Fuc-Lc4Cer. GDP-L-fucose + Lc4Cer <=> GDP + IV2Fuc-Lc4Cer (R06156, EC 2.4.1.69). Catalysed by galactoside 2-L-fucosyltransferase 1/2: 114583227, 114583228, 114583229, 114583232, 114583233, 114583234.
Lc4Cer => (Gal)3 (Glc)1 (GlcNAc)1 (Cer)1. UDP-D-galactose + Lc4Cer <=> UDP + G00038 (R06169, EC 2.4.1.87). Catalysed by N-acetyllactosaminide 3-alpha-galactosyltransferase: GLT6D1 (114589231).
(Gal)3 (Glc)1 (GlcNAc)1 (Cer)1 => Type IB glycolipid. GDP-L-fucose + G00038 <=> GDP + Type IB glycolipid (R06170, EC 2.4.1.69). Catalysed by galactoside 2-L-fucosyltransferase 1/2: 114583227, 114583228, 114583229, 114583232, 114583233, 114583234.
Paragloboside => nLc5Cer. UDP-N-acetyl-D-glucosamine + Paragloboside <=> UDP + nLc5Cer (R05975, EC 2.4.1.149). Catalysed by N-acetyllactosaminide beta-1,3-N-acetylglucosaminyltransferase: B3GNT2 (114593513); beta-1,3-N-acetylglucosaminyltransferase 3: B3GNT3 (114588656); beta-1,3-N-acetylglucosaminyltransferase 4: B3GNT4 (114587060).
nLc5Cer => nLc6Cer. UDP-D-galactose + nLc5Cer <=> UDP + nLc6Cer (R06033, EC 2.4.1.-). Catalysed by beta-1,4-galactosyltransferase 1: B4GALT1; beta-1,4-galactosyltransferase 3: B4GALT3, 114595808; beta-1,4-galactosyltransferase 4: B4GALT4.
nLc6Cer => nLc7Cer. UDP-N-acetyl-D-glucosamine + nLc6Cer <=> UDP + nLc7Cer (R05974, EC 2.4.1.149). Catalysed by N-acetyllactosaminide beta-1,3-N-acetylglucosaminyltransferase: B3GNT2; beta-1,3-N-acetylglucosaminyltransferase 3: B3GNT3.
nLc6Cer => VI2Fuc-nLc6. GDP-L-fucose + nLc6Cer <=> GDP + VI2Fuc-nLc6 (R06035, EC 2.4.1.69). Catalysed by galactoside 2-L-fucosyltransferase 1/2: 114583227, 114583228, 114583229, 114583232, 114583233, 114583234.
VI2Fuc-nLc6 => (Gal)3 (Glc)1 (GlcNAc)2 (LFuc)2 (Cer)1. GDP-L-fucose + VI2Fuc-nLc6 <=> GDP + G00081 (R06076, EC 2.4.1.152). Catalysed by 4-galactosyl-N-acetylglucosaminide 3-alpha-L-fucosyltransferase: FUT9 (114593968); galactoside alpha-1,3-fucosyltransferase 4: FUT4 (114595637).
(Gal)3 (Glc)1 (GlcNAc)2 (LFuc)2 (Cer)1 => Trifucosyl Lewis y. GDP-L-fucose + G00081 <=> GDP + Trifucosyl Lewis y (R06227, EC 2.4.1.152, 2.4.1.-). Catalysed by 4-galactosyl-N-acetylglucosaminide 3-alpha-L-fucosyltransferase: FUT9; galactoside alpha-1,3-fucosyltransferase 4: FUT4.
nLc6Cer => VI3NeuAc-nLc6Cer. CMP-N-acetylneuraminate + nLc6Cer <=> CMP + VI3NeuAc-nLc6Cer (R06037, EC 2.4.3.6). Catalysed by N-acetyllactosaminide alpha-2,3-sialyltransferase (sialyltransferase 10): ST3GAL6 (114595865).
nLc6Cer => V3Fuc-nLc6Cer. GDP-L-fucose + nLc6Cer <=> GDP + V3Fuc-nLc6Cer (R06038, EC 2.4.1.152, 2.4.1.-). Catalysed by 4-galactosyl-N-acetylglucosaminide 3-alpha-L-fucosyltransferase: FUT9; galactoside alpha-1,3-fucosyltransferase 4: FUT4.
V3Fuc-nLc6Cer => V3Fuc,III3Fuc-nLc6Cer. GDP-L-fucose + V3Fuc-nLc6Cer <=> GDP + V3Fuc,III3Fuc-nLc6Cer (R06221, EC 2.4.1.152, 2.4.1.-). Catalysed by 4-galactosyl-N-acetylglucosaminide 3-alpha-L-fucosyltransferase: FUT9; galactoside alpha-1,3-fucosyltransferase 4: FUT4.
nLc6Cer => (Gal)3 (Glc)1 (GlcNAc)3 (Cer)1. UDP-N-acetyl-D-glucosamine + nLc6Cer <=> UDP + G00077 (R06189, EC 2.4.1.150). Catalysed by N-acetyllactosaminide beta-1,6-N-acetylglucosaminyltransferase: GCNT2 (114600911), 114601371, 114601373.
nLc6Cer => III3Fuc-nLc6Cer. GDP-L-fucose + nLc6Cer <=> GDP + III3Fuc-nLc6Cer (R06230, EC 2.4.1.152, 2.4.1.-). Catalysed by 4-galactosyl-N-acetylglucosaminide 3-alpha-L-fucosyltransferase: FUT9; galactoside alpha-1,3-fucosyltransferase 4: FUT4.
Paragloboside => IV3Gala-nLc4-Cer. UDP-D-galactose + Paragloboside <=> UDP + IV3Gala-nLc4-Cer (R05978, EC 2.4.1.87). Catalysed by N-acetyllactosaminide 3-alpha-galactosyltransferase: GLT6D1.
IV3Gala-nLc4-Cer => Type II B antigen. GDP-L-fucose + IV3Gala-nLc4-Cer <=> GDP + Type II B antigen (R06027, EC 2.4.1.-). Catalysed by galactoside 2-L-fucosyltransferase 1/2: 114583227, 114583228, 114583229, 114583232, 114583233, 114583234.
Paragloboside => IV2Fuc-nLc4Cer. GDP-L-fucose + Paragloboside <=> GDP + IV2Fuc-nLc4Cer (R06024, EC 2.4.1.69). Catalysed by galactoside 2-L-fucosyltransferase 1/2: 114583227, 114583228, 114583229, 114583232, 114583233, 114583234.
IV2Fuc-nLc4Cer => III3,IV2Fuc-nLc4Cer. GDP-L-fucose + IV2Fuc-nLc4Cer <=> GDP + III3,IV2Fuc-nLc4Cer (R06095, EC 2.4.1.152, 2.4.1.-). Catalysed by 4-galactosyl-N-acetylglucosaminide 3-alpha-L-fucosyltransferase: FUT9; galactoside alpha-1,3-fucosyltransferase 4: FUT4.
Paragloboside => III3Fuc-nLc4Cer. GDP-L-fucose + Paragloboside <=> GDP + III3Fuc-nLc4Cer (R06025, EC 2.4.1.152, 2.4.1.-). Catalysed by 4-galactosyl-N-acetylglucosaminide 3-alpha-L-fucosyltransferase: FUT9; galactoside alpha-1,3-fucosyltransferase 4: FUT4.
Paragloboside => Sialyl-3-paragloboside. CMP-N-acetylneuraminate + Paragloboside <=> CMP + Sialyl-3-paragloboside (R06026, EC 2.4.3.6). Catalysed by N-acetyllactosaminide alpha-2,3-sialyltransferase (sialyltransferase 10): ST3GAL6.
Sialyl-3-paragloboside => 3',8'-LD1. CMP-N-acetylneuraminate + Sialyl-3-paragloboside <=> CMP + 3',8'-LD1 (R06032, EC 2.4.3.8). Catalysed by alpha-N-acetylneuraminate alpha-2,8-sialyltransferase (sialyltransferase 8A): ST8SIA1 (114605143).
Sialyl-3-paragloboside => IV3NeuAc,III3Fuc-nLc4Cer. GDP-L-fucose + Sialyl-3-paragloboside <=> GDP + IV3NeuAc,III3Fuc-nLc4Cer (R06075, EC 2.4.1.-). Catalysed by galactoside alpha-1,3-fucosyltransferase 4: FUT4; galactoside alpha-1,3-fucosyltransferase 7: FUT7 (114589255).
Sialyl-3-paragloboside => IV4GalNAcb-SPG ganglioside. Sialyl-3-paragloboside + UDP-N-acetyl-D-galactosamine <=> IV4GalNAcb-SPG ganglioside + UDP (R13169, EC 2.4.1.165). Catalysed by beta-1,4-N-acetylgalactosaminyltransferase 2: B4GALNT2 (114608016).
Paragloboside => IV4Gala-nLc4-Cer. UDP-D-galactose + Paragloboside <=> UDP + IV4Gala-nLc4-Cer (R11375, EC 2.4.1.228). Catalysed by lactosylceramide 4-alpha-galactosyltransferase: A4GALT (114596898).
Paragloboside => PX2. UDP-N-acetyl-D-galactosamine + Paragloboside <=> UDP + PX2 (R11378, EC 2.4.1.79). Catalysed by galactosylgalactosylglucosylceramide beta-D-acetylgalactosaminyltransferase: B3GALNT1 (114597936).
Gal-TypeIIA glycolipid => Type IIIH glycolipid. GDP-L-fucose + Gal-TypeIIA glycolipid <=> GDP + Type IIIH glycolipid (R06031, EC 2.4.1.69). Catalysed by galactoside 2-L-fucosyltransferase 1/2: 114583227, 114583228, 114583229, 114583232, 114583233, 114583234.
nLc8Cer => (Gal)4 (Glc)1 (GlcNAc)3 (LFuc)1 (Cer)1. GDP-L-fucose + nLc8Cer <=> GDP + G00084 (R06039, EC 2.4.1.152, 2.4.1.-). Catalysed by 4-galactosyl-N-acetylglucosaminide 3-alpha-L-fucosyltransferase: FUT9; galactoside alpha-1,3-fucosyltransferase 4: FUT4.
(Gal)4 (Glc)1 (GlcNAc)3 (LFuc)1 (Cer)1 => (Gal)4 (Glc)1 (GlcNAc)3 (LFuc)2 (Cer)1. GDP-L-fucose + G00084 <=> GDP + G00085 (R06222, EC 2.4.1.152, 2.4.1.-). Catalysed by 4-galactosyl-N-acetylglucosaminide 3-alpha-L-fucosyltransferase: FUT9; galactoside alpha-1,3-fucosyltransferase 4: FUT4.
(Gal)4 (Glc)1 (GlcNAc)3 (LFuc)2 (Cer)1 => (Gal)4 (Glc)1 (GlcNAc)3 (LFuc)3 (Cer)1. GDP-L-fucose + G00085 <=> GDP + G00086 (R06224, EC 2.4.1.152, 2.4.1.-). Catalysed by 4-galactosyl-N-acetylglucosaminide 3-alpha-L-fucosyltransferase: FUT9; galactoside alpha-1,3-fucosyltransferase 4: FUT4.
(Gal)4 (GalNAc)1 (Glc)1 (GlcNAc)2 (LFuc)1 (Cer)1 => (Gal)4 (GalNAc)1 (Glc)1 (GlcNAc)2 (LFuc)2 (Cer)1. GDP-L-fucose + G00073 <=> GDP + G00074 (R06041, EC 2.4.1.69). Catalysed by galactoside 2-L-fucosyltransferase 1/2: 114583227, 114583228, 114583229, 114583232, 114583233, 114583234.
GDP-L-fucose + iso-nLc8Cer <=> GDP + Monofucosyllactoisooctaosylceramide (R06085, EC 2.4.1.69). Catalysed by galactoside 2-L-fucosyltransferase 1/2: 114583227, 114583228, 114583229, 114583232, 114583233, 114583234.
GDP-L-fucose + Monofucosyllactoisooctaosylceramide <=> GDP + G00079 (R06086, EC 2.4.1.69). Catalysed by galactoside 2-L-fucosyltransferase 1/2: 114583227, 114583228, 114583229, 114583232, 114583233, 114583234.
GDP-L-fucose + iso-nLc8Cer <=> GDP + Monofucosyllactoisooctaosylceramide (R06089, EC 2.4.1.69). Catalysed by galactoside 2-L-fucosyltransferase 1/2: 114583227, 114583228, 114583229, 114583232, 114583233, 114583234.
GDP-L-fucose + Monofucosyllactoisooctaosylceramide <=> GDP + G00079 (R06090, EC 2.4.1.69). Catalysed by galactoside 2-L-fucosyltransferase 1/2: 114583227, 114583228, 114583229, 114583232, 114583233, 114583234.

Compounds on the reference map, across all species:
Lc3Cer; Lc4Cer; (Gal)3 (Glc)1 (GlcNAc)1 (Cer)1; Type IB glycolipid; BLeb glycolipid; Type IA glycolipid; ALeb glycolipid; IV2Fuc-Lc4Cer; IV2Fuc,III4Fuc-Lc4Cer; Fuc-Lc4Cer; 3'-isoLM1; Fuc-3'-isoLM1; Paragloboside; IV3Gala-nLc4-Cer; Type II B antigen; Type II A antigen; IV2Fuc-nLc4Cer; III3,IV2Fuc-nLc4Cer; Gal-TypeIIA glycolipid; Type IIIH glycolipid; Type IIIA glycolipid; III3Fuc-nLc4Cer; Sialyl-6-paragloboside; Sialyl-3-paragloboside; IV3NeuAc,III3Fuc-nLc4Cer; 3',8'-LD1; nLc5Cer; nLc6Cer; nLc7Cer; nLc8Cer; VI2Fuc-nLc6; (Gal)3 (GalNAc)1 (Glc)1 (GlcNAc)2 (LFuc)1 (Cer)1; (Gal)4 (GalNAc)1 (Glc)1 (GlcNAc)2 (LFuc)1 (Cer)1; (Gal)4 (GalNAc)1 (Glc)1 (GlcNAc)2 (LFuc)2 (Cer)1; Type IIIAb; III3Fuc-nLc6Cer; (Gal)3 (Glc)1 (GlcNAc)3 (Cer)1; iso-nLc8Cer; (Gal)4 (Glc)1 (GlcNAc)3 (LFuc)2 (Cer)1; (Gal)6 (Glc)1 (GlcNAc)3 (LFuc)2 (Cer)1; (Gal)3 (Glc)1 (GlcNAc)2 (LFuc)2 (Cer)1; Trifucosyl Lewis y; (Gal)4 (Glc)1 (GlcNAc)2 (LFuc)1 (Cer)1; (Gal)4 (Glc)1 (GlcNAc)3 (LFuc)1 (Cer)1; (Gal)4 (Glc)1 (GlcNAc)3 (LFuc)2 (Cer)1; (Gal)4 (Glc)1 (GlcNAc)3 (LFuc)3 (Cer)1; VI6NeuAc-nLc6Cer; VI3NeuAc-nLc6Cer; V3Fuc-nLc6Cer; V3Fuc,III3Fuc-nLc6Cer; (Gal)3 (Glc)1 (GlcNAc)2 (LFuc)1 (Neu5Ac)1 (Cer)1; Lactosylceramide; IV4Gala-nLc4-Cer; III3,IV2Fuca,IV3GalNAca-nLc4-Cer; IV4GalNAcb-SPG ganglioside; PX2; III3,IV2Fuca,IV3Gala-nLc4-Cer

Modules complete in this genome:
Glycosphingolipid biosynthesis, lacto-series, LacCer => Lc4Cer (M00070)
Glycosphingolipid biosynthesis, neolacto-series, LacCer => nLc4Cer (M00071)

Related pathways:
Sphingolipid metabolism
